Phosphatidylserine biosynthesis in Catagonus wagneri

Class: Phospholipid metabolism. Proteins placed by automatic annotation (unreviewed entries).

Member: L-serine-phosphatidylethanolamine phosphatidyltransferase (EC 2.7.8.29). Genes: PTDSS2 (A0A8C3W3L0)
  a 1,2-diacyl-sn-glycero-3-phosphoethanolamine + L-serine = a 1,2-diacyl-sn-glycero-3-phospho-L-serine + ethanolamine [RHEA:27606]
  1-octadecanoyl-2-(9Z-octadecenoyl)-sn-glycero-3-phosphoethanolamine + L-serine = 1-octadecanoyl-2-(9Z-octadecenoyl)-sn-glycero-3-phospho-L-serine + ethanolamine [RHEA:40795]
  1-(1Z-octadecenyl)-2-(4Z,7Z,10Z,13Z,16Z,19Z-docosahexaenoyl)-sn-glycero-3-phosphoethanolamine + L-serine = 1-(1Z-octadecenyl)-2-(4Z,7Z,10Z,13Z,16Z,19Z-docosahexaenoyl)-sn-glycero-3-phospho-L-serine + ethanolamine [RHEA:41496]
  1-octadecanoyl-2-(5Z,8Z,11Z,14Z)-eicosatetraenoyl-sn-glycero-3-phosphoethanolamine + L-serine = 1-octadecanoyl-2-(5Z,8Z,11Z,14Z)-eicosatetraenoyl-sn-glycero-3-phosphoserine + ethanolamine [RHEA:41500]
  1-hexadecanoyl-2-(9Z-octadecenoyl)-sn-glycero-3-phosphoethanolamine + L-serine = 1-hexadecanoyl-2-(9Z-octadecenoyl)-sn-glycero-3-phospho-L-serine + ethanolamine [RHEA:41484]
  1-octadecanoyl-2-(4Z,7Z,10Z,13Z,16Z,19Z-docosahexaenoyl)-sn-glycero-3-phosphoethanolamine + L-serine = 1-octadecanoyl-2-(4Z,7Z,10Z,13Z,16Z,19Z-docosahexaenoyl)-sn-glycero-3-phosphoserine + ethanolamine [RHEA:41492]
  1-(1Z-octadecenyl)-2-(9Z-octadecenoyl)-sn-glycero-3-phosphoethanolamine + L-serine = 1-(1Z-octadecenyl)-2-(9Z-octadecenoyl)-sn-glycero-3-phospho-L-serine + ethanolamine [RHEA:41600]
  1-(1Z-octadecenyl)-2-(5Z,8Z,11Z,14Z- eicosatetraenoyl)-sn-glycero-3-phosphoethanolamine + L-serine = 1-(1Z-octadecenyl)-2-(5Z,8Z,11Z,14Z-eicosatetraenoyl)-sn-glycero-3-phospho-L-serine + ethanolamine [RHEA:41604]
  1-hexadecanoyl-2-(4Z,7Z,10Z,13Z,16Z,19Z-docosahexaenoyl)-sn-glycero-3-phosphoethanolamine + L-serine = 1-hexadecanoyl-2-(4Z,7Z,10Z,13Z,16Z,19Z-docosahexaenoyl)-sn-glycero-3-phosphoserine + ethanolamine [RHEA:41488]
Member: L-serine-phosphatidylethanolamine phosphatidyltransferase (EC 2.7.8.29). Genes: PTDSS1 (A0A8C3WMK0)
  a 1,2-diacyl-sn-glycero-3-phosphoethanolamine + L-serine = a 1,2-diacyl-sn-glycero-3-phospho-L-serine + ethanolamine [RHEA:27606]
  a 1,2-diacyl-sn-glycero-3-phosphocholine + L-serine = a 1,2-diacyl-sn-glycero-3-phospho-L-serine + choline [RHEA:45088]
